Carbohydrate metabolism > fermentation > acetic acid biosynthesis > aldehyde dehydrogenase (ALDH2B)
Magnolia biondii, MapMan bin assignment (PLAZA 5.0)

Identifier: 3.11.1.3
Parent bin: Carbohydrate metabolism > fermentation > acetic acid biosynthesis

Genes assigned to this bin (3):
- MBI14_g16403_MAGBIO
- MBI14_g36187_MAGBIO
- MBI15_g31112_MAGBIO
